Organism: Solanum lycopersicum
Source: MapMan bin assignment (MapMan store resource 539)

Genes assigned to this bin (5):
- clpP (clp protease proteolytic subunit)
- clpP2 (Clp protease 2 proteolytic subunit)
- LOC101261866 (ATP-dependent Clp protease proteolytic subunit 3, chloroplastic)
- LOC101267919 (ATP-dependent Clp protease proteolytic subunit 4, chloroplastic)
- LOC543966 (clp-like energy-dependent protease)

MapMan bin: Protein homeostasis > proteolysis > serine-type peptidase activities > chloroplast Clp-type protease complex > proteolytic core component ClpP1/3-6
Identifier: 19.4.2.9.1
Parent bin: Protein homeostasis > proteolysis > serine-type peptidase activities > chloroplast Clp-type protease complex
